Organism: Oleiagrimonas citrea. Proteins placed by automatic annotation (unreviewed entries).

Sub-pathway: L-kynurenine from L-tryptophan
Step 1 of 2: tryptophan 2,3-dioxygenase (EC 1.13.11.11). Genes: kynA (HF690_05085, A0A846ZLK0)
  L-tryptophan + O2 = N-formyl-L-kynurenine [RHEA:24536]

Pathway: L-tryptophan degradation via kynurenine pathway (amino-acid degradation) in Oleiagrimonas citrea.
